Organism: Porcincola intestinalis. Proteins placed by automatic annotation (unreviewed entries).

Sub-pathway: adenosylcobalamin from cob(II)yrinate a,c-diamide
Step 5 of 7: adenosylcobinamide-phosphate guanylyltransferase (EC 2.7.7.62); adenosylcobinamide kinase (EC 2.7.1.156). Genes: FYJ35_09190 (A0A6L5X6Z9)
  adenosylcob(III)inamide phosphate + GTP + H(+) = adenosylcob(III)inamide-GDP + diphosphate [RHEA:22712]
  adenosylcob(III)inamide + GTP = adenosylcob(III)inamide phosphate + GDP + H(+) [RHEA:15765]
  adenosylcob(III)inamide + ATP = adenosylcob(III)inamide phosphate + ADP + H(+) [RHEA:15769]
Step 7 of 7: adenosylcobinamide-GDP ribazoletransferase (EC 2.7.8.26). Genes: cobS (FYJ35_09195, A0A6L5X8A2)
  alpha-ribazole + adenosylcob(III)inamide-GDP = adenosylcob(III)alamin + GMP + H(+) [RHEA:16049]
  alpha-ribazole 5'-phosphate + adenosylcob(III)inamide-GDP = adenosylcob(III)alamin 5'-phosphate + GMP + H(+) [RHEA:23560]

Not placed at a step:
Other members. Genes: cobQ (FYJ35_01490, A0A6L5X0E1), cobD (FYJ35_01500, A0A6L5X5W3)

Pathway: adenosylcobalamin biosynthesis (cofactor biosynthesis) in Porcincola intestinalis.
